Protein modification > protein folding > Cyclophilin-type chaperone activities > peptidyl-prolyl cis-trans isomerase
Solanum tuberosum, MapMan bin assignment (Mercator4 v7, UniTato)

Identifier: 18.14.1.11
Parent bin: Protein modification > protein folding > Cyclophilin-type chaperone activities

Genes assigned to this bin (1):
- Soltu.DM.08G023720
